MapMan bin: RNA biosynthesis > transcriptional regulation > bZIP  transcription factor superfamily > TGA transcription factor activity > transcription factor (TGA)
Species: Oryza sativa Kitaake
Database: MapMan bin assignment (PLAZA 5.0)
Identifier: 15.5.4.4.1
Parent bin: RNA biosynthesis > transcriptional regulation > bZIP  transcription factor superfamily > TGA transcription factor activity

Genes assigned to this bin (17):
- OsKitaake01g127500
- OsKitaake01g371000
- OsKitaake01g407300
- OsKitaake02g074200
- OsKitaake03g157700
- OsKitaake04g278600
- OsKitaake05g178300
- OsKitaake05g217100
- OsKitaake06g108300
- OsKitaake06g214300
- OsKitaake07g279800
- OsKitaake08g051900
- OsKitaake09g033700
- OsKitaake09g146700
- OsKitaake10g195800
- OsKitaake11g035200
- OsKitaake12g040000
